# CHD3
Organism: Homo sapiens
Evidence: text mining, prediction, high-throughput screens or automatic expansion of pathway diagrams; not curated as such by hand
Identifier: Q12873
Protein name: ATP-dependent chromatin remodeler CHD3

Text-mined or predicted regulation:
- CDK2 (Cyclin-dependent kinase 2) acts on CHD3 [NetworKIN; PMID 17570479]
- GSK3B (Glycogen synthase kinase-3 beta) acts on CHD3 [NetworKIN; PMID 17570479]
- MAPK14 (Mitogen-activated protein kinase 14) acts on CHD3 [NetworKIN; PMID 17570479]
- E2F4 (Transcription factor E2F4) regulates transcription of CHD3 [HTRIdb, PAZAR, DoRothEA confidence D; PMID 17531812]
- Transcription factors without a cited paper, each regulates transcription of CHD3: BATF, EBF1 [ENCODE-distal]; CTCF, EGR1, ETS1, GATA2, GATA3, HNF4A, MITF, STAT1, TFAP2C [PAZAR, DoRothEA confidence D]; ZNF263 [HOCOMOCO, JASPAR, PAZAR, DoRothEA confidence C]; ZNF740 [ReMap, DoRothEA confidence D]
- Phosphorylation at Ser713 by CDK2 [KEA; PMID 17570479]; GSK3B [KEA; PMID 17570479]; MAPK14 [KEA; PMID 17570479]
- Phosphorylation at Ser1601 by GSK3B [KEA; PMID 17570479]; MAPK14 [KEA; PMID 17570479]